L-threonine biosynthesis in [Anoxybacillus] calidus

Class: Amino-acid biosynthesis. Proteins placed by automatic annotation (unreviewed entries).

Sub-pathway: L-threonine from L-aspartate
Step 1 of 5: aspartate kinase (EC 2.7.2.4). Genes: HNQ85_001129 (A0A7V9YYL7), HNQ85_001530 (A0A7V9YZL9), HNQ85_001944 (A0A7V9Z054)
  L-aspartate + ATP = 4-phospho-L-aspartate + ADP [RHEA:23776]
Step 2 of 5: aspartate-semialdehyde dehydrogenase (EC 1.2.1.11). Genes: asd (HNQ85_001128, A0A7V9YYM6)
  L-aspartate 4-semialdehyde + phosphate + NADP(+) = 4-phospho-L-aspartate + NADPH + H(+) [RHEA:24284]
Step 3 of 5: homoserine dehydrogenase (EC 1.1.1.3). Genes: HNQ85_001757 (A0A7V9YZT9)
  L-homoserine + NADP(+) = L-aspartate 4-semialdehyde + NADPH + H(+) [RHEA:15761]
Step 4 of 5: homoserine kinase (EC 2.7.1.39). Genes: thrB (HNQ85_001759, A0A7V9YZU2)
  L-homoserine + ATP = O-phospho-L-homoserine + ADP + H(+) [RHEA:13985]
Step 5 of 5: threonine synthase (EC 4.2.3.1). Genes: HNQ85_001758 (A0A7V9YZW9)
  O-phospho-L-homoserine + H2O = L-threonine + phosphate [RHEA:10840]
